ELMO1: predicted functional interactions
Reactome functional interaction network. Organism: Homo sapiens.

ELMO1 has a predicted functional interaction (classifier score) with ADGRB1 (0.91), DOCK4 (0.94), DOCK5 (0.97), ELMO2 (0.92), ELMO3 (0.93).